Urea cycle in Bacillus cereus subsp cytotoxis NVH 391 98
Subsystem of AGORA2 Bacillus cereus subsp cytotoxis NVH 391 98, a genome-scale metabolic model of Bacillus cereus subsp cytotoxis NVH 391 98, version 2.01. It holds 9 reactions and 12 genes.

1. N-acetylglutamate synthase (ACGS), EC 2.3.1.1
   Acetyl-CoA + L-glutamate → N-acetyl-L-glutamate(2-) + CoA + H+  (cytosol)
   Genes: 315749.4.2893_19_1.peg or 315749.4.2893_19_1.peg

2. Acetylornithine deacetylase, reversible (ACODAr), EC 3.5.1.14, 3.5.1.16
   N(2)-acetyl-L-ornithine + H2O ⇌ Acetate + Ornithine  (cytosol)
   Genes: 315749.4.2891_8.peg or 315749.4.312_14.peg

3. Glycine Amidinotransferase, Cytosolic (GLYAMDTRc), EC 2.1.4.1
   L-arginine + Glycine ⇌ guanidinoacetic acid + Ornithine  (cytosol)
   Genes: fsa [BCER98_RS03185] or fsa [WP_011983670.1]

4. ornithine carbamoyltransferase (OCBT), EC 2.1.3.3
   Carbamoyl phosphate + Ornithine ⇌ L-citrulline + H+ + phosphate  (cytosol)
   Genes: 315749.4.2890_21.peg or 315749.4.361_21.peg

5. Ornithine Decarboxylase (ORNDC), EC 4.1.1.17
   H+ + Ornithine → CO2 + Putrescine  (cytosol)
   Genes: lysA [WP_011984219.1] or BCER98_RS00980 or lysA [BCER98_RS06155]

6. Spermidine Synthase (SPMS), EC 2.5.1.16
   S-Adenosylmethioninamine + Putrescine → 5-Methylthioadenosine + H+ + Spermidine  (cytosol)
   Genes: speE [BCER98_RS19575]

7. N-acetyl-g-glutamyl-phosphate reductase (AGPR), EC 1.2.1.38
   2-acetamido-5-oxopentanoate + NADP+ + phosphate ⇌ N-acetyl-L-gamma-glutamyl phosphate(3-) + H+ + NADPH  (cytosol)
   Genes: 315749.4.2892_5.peg

8. Arginase (ARGN), EC 3.5.3.1
   L-arginine + H2O → Ornithine + Urea  (cytosol)
   Genes: rocF [WP_011983282.1] or BCER98_RS09205 [WP_012094266.1] or rocF [BCER98_RS00935]

9. L-Glutamate 5-Semialdehyde Dehydratase (Spontaneous) (G5SADs)
   L-Glutamate 5-semialdehyde → 1-Pyrroline-5-carboxylate + H2O + H+  (cytosol)

Genes: 315749.4.2893_19_1.peg, 315749.4.2891_8.peg, 315749.4.312_14.peg, 315749.4.2892_5.peg, rocF, BCER98_RS09205, fsa, 315749.4.2890_21.peg, 315749.4.361_21.peg, lysA, BCER98_RS00980, speE